Organism: Pseudidiomarina tainanensis. Proteins placed by automatic annotation (unreviewed entries).

Member: cysteine desulfurase (EC 2.8.1.7). Genes: iscS (SAMN04488070_1201, A0A1I6GTR2), iscS (DET45_1154, A0A317Q373)
  (sulfur carrier)-H + L-cysteine = (sulfur carrier)-SH + L-alanine [RHEA:43892]

Pathway: iron-sulfur cluster biosynthesis (cofactor biosynthesis) in Pseudidiomarina tainanensis.
